Reactions with no subsystem in unclassified Christensenellaceae-Catabacteriaceae (metagenomic species pangenome msp_1332) (part 2 of 2)
Subsystem of Gut microbiome atlas model msp_1332, a genome-scale metabolic model of unclassified Christensenellaceae-Catabacteriaceae (metagenomic species pangenome msp_1332). It holds 215 reactions.

- three linked disacharide pentapeptide murein units (uncrosslinked, middle of chain) ⇌ 2 D-Alanine + three disacharide linked murein units (pentapeptide crosslinked tetrapeptide (A2pm->D-ala) tetrapeptide corsslinked tetrapeptide (A2pm->D-ala)) (middle of chain) in the cytosol. murein crosslinking transpeptidase 1A:(A2pm->D-ala) (periplasm), no gene assigned.
- H2O + two disacharide linked murein units, pentapeptide crosslinked tetrapeptide (A2pm->D-ala) (middle of chain) ⇌ D-Alanine + two disacharide linked murein units, tetrapeptide corsslinked tetrapeptide (A2pm->D-ala) (middle of chain) in the cytosol. murein D,D-carboxypeptidase (murein5px4p) (periplasm) (EC 3.4.16.4), no gene assigned.
- H2O + three disacharide linked murein units (pentapeptide crosslinked tetrapeptide (A2pm->D-ala) tetrapeptide corsslinked tetrapeptide (A2pm->D-ala)) (middle of chain) ⇌ D-Alanine + three disacharide linked murein units (tetrapeptide crosslinked tetrapeptide (A2pm->D-ala) & tetrapeptide corsslinked tetrapeptide (A2pm->D-ala)) (middle of chain) in the cytosol. murein D,D-carboxypeptidase (murein5px4px4p) (periplasm) (EC 3.4.16.4), no gene assigned.
- H2O + two linked disacharide pentapeptide murein units (uncrosslinked, middle of chain) ⇌ D-Alanine + two linked disacharide pentapeptide and tetrapeptide murein units (uncrosslinked, middle of chain) in the cytosol. murein D,D-carboxypeptidase (murein5p5p) (periplasm) (EC 3.4.16.4), no gene assigned.
- H2O + two linked disacharide pentapeptide and tetrapeptide murein units (uncrosslinked, middle of chain) ⇌ D-Alanine + two linked disacharide tetrapeptide murein units (uncrosslinked, middle of chain) in the cytosol. murein D,D-carboxypeptidase (murein5p4p) (periplasm) (EC 3.4.16.4), no gene assigned.
- H2O + two linked disacharide pentapeptide and tripeptide murein units (uncrosslinked, middle of chain) ⇌ D-Alanine + two linked disacharide tetrapeptide and tripeptide murein units (uncrosslinked, middle of chain) in the cytosol. murein D,D-carboxypeptidase (murein5p3p) (periplasm) (EC 3.4.16.4), no gene assigned.
- H2O + two linked disacharide tetrapeptide and tripeptide murein units (uncrosslinked, middle of chain) ⇌ D-Alanine + two linked disacharide tripeptide murein units (uncrosslinked, middle of chain) in the cytosol. murein L,D-carboxypeptidase (murein4p3p) (periplasm) (EC 3.4.17.13), no gene assigned.
- H2O + two disacharide linked murein units, pentapeptide crosslinked tetrapeptide (A2pm->D-ala) (middle of chain) ⇌ two linked disacharide pentapeptide and tetrapeptide murein units (uncrosslinked, middle of chain) in the cytosol. murein D,D-endopeptidase (murein5px4p) (periplasm), no gene assigned.
- H2O + 5'-Ribonucleotide → Phosphate + H+ + Ribonucleoside in the cytosol. 5'-ribonucleotide phosphohydrolase (EC 3.1.3.5), no gene assigned.
- ATP + CoA + H+ + fa1 → PPi + AMP + fa1coa in the cytosol. FACOAL140(ISO) (EC 6.2.1.3), no gene assigned.
- Glycerol-3-phosphate + 0.1 Palmitoyl-CoA + 0.03 strcoa + 0.03 Myristoyl-CoA + 0.07 fa11coa + 0.17 fa12coa + 0.01 fa1coa + 0.2 fa3coa + 0.34 fa4coa + 0.05 fa6coa ⇌ CoA + 0.01 1ag3p_BS in the cytosol. G3POA_BS (EC 2.3.1.15), no gene assigned.
- Glycerol-3-phosphate + 0.1 Palmitoyl-CoA + 0.03 strcoa + 0.03 Myristoyl-CoA + 0.07 Iso-C17:0 CoA + 0.17 Anteiso-C17:0 CoA + 0.01 Iso-C14:0 CoA + 0.2 Iso-C15:0 CoA + 0.34 Anteiso-C15:0 CoA + 0.05 Iso-C16:0 CoA ⇌ CoA + 0.01 1ag3p_BS in the cytosol. glycerol-3-phosphate O-acyltransferase (EC 2.3.1.15), no gene assigned.
- Glycerol-3-phosphate + fa1coa → CoA + 1-isotetradecanoyl-sn-glycerol 3-phosphate in the cytosol. isotetradecanoyl-glycerol-3-phosphate O-acyltransferase (EC 2.3.1.15), no gene assigned.
- ATP + CoA + H+ + fa4 → PPi + AMP + fa4coa in the cytosol. FACOAL150(anteiso) (EC 6.2.1.3), no gene assigned.
- Glycerol-3-phosphate + fa4coa → CoA + 1-anteisopentadecanoyl-sn-glycerol 3-phosphate in the cytosol. anteisopentadecanoyl-glycerol-3-phosphate O-acyltransferase (EC 2.3.1.15), no gene assigned.
- ATP + CoA + H+ + fa3 → PPi + AMP + fa3coa in the cytosol. FACOAL150(ISO) (EC 6.2.1.3), no gene assigned.
- Glycerol-3-phosphate + fa3coa → CoA + 1-isopentadecanoyl-sn-glycerol 3-phosphate in the cytosol. isopentadecanoyl-glycerol-3-phosphate O-acyltransferase (EC 2.3.1.15), no gene assigned.
- ATP + CoA + H+ + fa6 → PPi + AMP + fa6coa in the cytosol. FACOAL160(ISO) (EC 6.2.1.3), no gene assigned.
- Glycerol-3-phosphate + fa6coa → CoA + 1-isohexadecanoyl-sn-glycerol 3-phosphate in the cytosol. isohexadecanoyl-glycerol-3-phosphate O-acyltransferase (EC 2.3.1.15), no gene assigned.
- ATP + CoA + H+ + fa12 → PPi + AMP + fa12coa in the cytosol. FACOAL170(anteiso) (EC 6.2.1.3), no gene assigned.
- Glycerol-3-phosphate + fa12coa → CoA + 1-anteisoheptadecanoyl-sn-glycerol 3-phosphate in the cytosol. anteisoheptadecanoyl-glycerol-3-phosphate O-acyltransferase (EC 2.3.1.15), no gene assigned.
- ATP + CoA + H+ + fa11 → PPi + AMP + fa11coa in the cytosol. FACOAL170(ISO) (EC 6.2.1.3), no gene assigned.
- Glycerol-3-phosphate + fa11coa → CoA + 1-isoheptadecanoyl-sn-glycerol 3-phosphate in the cytosol. isoheptadecanoyl-glycerol-3-phosphate O-acyltransferase (EC 2.3.1.15), no gene assigned.
- H2S2O3 + O-Acetyl-L-serine + trdrd → Acetate + Sulfite + L-Cysteine + trdox in the cytosol. cysteine synthase (Thiosulfate) (EC 4.2.99.8, 2.5.1.47, 2.5.1.49), no gene assigned.
- Glycine + H+ + L-Cysteine + D-Xylulose5-phosphate + O-Acetyl-L-homoserine → 3 H2O + CO2 + NH3 + Pyruvate + Acetate + GABA + 4-Methyl-5--2-phosphoethyl-thiazole in the cytosol. thiazole phosphate synthesis (xylulose 5-phosphate), yeast-specific, no gene assigned.
- H2O2 + 2 Cl- + 2 RH ⇌ 2 H2O + 2 RCl in the cytosol. Chloride:hydrogen-peroxide oxidoreductase (EC 1.11.1.10), no gene assigned.
- H2O2 + Cl- + RH ⇌ 2 H2O + RCl in the cytosol. chloride:hydrogen-peroxide oxidoreductase (EC 1.11.1.10), no gene assigned.
- NADH + NH3 + 2-Oxo acid → H2O + NAD + alpha-Amino acid in the cytosol. rxn05778 (EC 1.4.1.1, 1.4.1.2, 1.4.1.3, 1.4.1.4, 1.4.1.5, 1.4.1.7, 1.4.1.8, 1.4.1.9, 1.4.1.10, 1.4.1.12, 1.4.1.15, 1.4.1.19, 1.4.1.20), no gene assigned.
- NADPH + NH3 + 2-Oxo acid → H2O + NADP + alpha-Amino acid in the cytosol. rxn05779 (EC 1.4.1.1, 1.4.1.2, 1.4.1.3, 1.4.1.4, 1.4.1.5, 1.4.1.7, 1.4.1.8, 1.4.1.9, 1.4.1.10, 1.4.1.12, 1.4.1.15, 1.4.1.19, 1.4.1.20), no gene assigned.
- NADH + H+ + Ketone → NAD + Secondary alcohol in the cytosol. Secondary_alcohol:NAD+ oxidoreductase (EC 1.1.1.1), no gene assigned.
- Ornithine + 2-Oxo acid ⇌ H+ + L-Glutamate5-semialdehyde + L-Amino acid in the cytosol. L-Ornithine:2-oxo-acid aminotransferase (EC 2.6.1.13), no gene assigned.
- NADH + L-Glutamyl 5-phosphate ⇌ NAD + Phosphate + L-Glutamate5-semialdehyde in the cytosol. glutamate-5-semialdehyde dehydrogenase (EC 1.2.1.41), no gene assigned.
- (2R,3S)-2,3-Dimethylmalate → Pyruvate + Propionate in the cytosol. 2,3-Dimethylmalate pyruvate-lyase (EC 4.1.3.32), no gene assigned.
- NADH + H+ + Q → NAD + QH2 in the cytosol. NADH:ubiquinone oxidoreductase (EC 1.6.5.3), no gene assigned.
- H2O + Protein tyrosine phosphate → Phosphate + H+ + Protein tyrosine in the cytosol. Protein-tyrosine-phosphate phosphohydrolase (EC 3.1.3.48), no gene assigned.
- H2O + GM3 → Neu5Ac + LacCer in the cytosol. rxn06394 (EC 3.2.1.18), no gene assigned.
- H2O + (S)-2-Haloacid ⇌ 2 H+ + Halide + (R)-2-Hydroxyacid in the cytosol. (S)-2-haloacid halidohydrolase (EC 3.8.1.2, 3.8.1.10), no gene assigned.
- H2O + Monocarboxylic acid amide → NH3 + Carboxylic acid in the cytosol. Monocarboxylic acid amide amidohydrolase (EC 3.5.1.4), no gene assigned.
- trdrd + Ribonucleoside diphosphate → H2O + 2'-Deoxyribonucleoside diphosphate + trdox in the cytosol. 2'-Deoxyribonucleoside diphosphate:oxidized-thioredoxin (EC 1.17.4.1), no gene assigned.
- Ribonucleoside triphosphate + trdrd → H2O + 2'-Deoxyribonucleoside triphosphate + trdox in the cytosol. 2'-Deoxyribonucleoside triphosphate:oxydized-thioredoxin (EC 1.17.4.2), no gene assigned.
- H2O + GD1a → Neu5Ac + GM1 in the cytosol. rxn06760 (EC 3.2.1.18), no gene assigned.
- H2O + GM1 → Galactose + GM2 in the cytosol. D-Galactosyl-N-acetyl-D-galactosaminyl-(N-acetylneuraminyl)-D- (EC 3.2.1.23), no gene assigned.
- H2O + GM2 → Neu5Ac + GA2 in the cytosol. rxn06752 (EC 3.2.1.18), no gene assigned.
- S-Adenosyl-L-methionine + Dihydroflavodoxin + [Formate C-acetyltransferase]-glycine ⇌ L-Methionine + 5'-Deoxyadenosine + Flavodoxin semiquinone + [Formate C-acetyltransferase]-glycin-2-yl radical in the cytosol. Formate acetyltransferase-glycine (EC 1.97.1.4), no gene assigned.
- cis-3-Chloro-2-propene-1-ol → 2 H+ + cis-3-Chloroallyl aldehyde in the cytosol. rxn06889 (EC 1.1.1.1), no gene assigned.
- 2 H+ + O2- + Reduced rubredoxin ⇌ H2O2 + Oxidized rubredoxin in the cytosol. rubredoxin:superoxide oxidoreductase (EC 1.15.1.2), no gene assigned.
- H2O + Amide → NH3 + Carboxylic acid in the cytosol. rxn07056 (EC 3.5.1.1, 3.5.1.2, 3.5.1.3, 3.5.1.4, 3.5.1.5, 3.5.1.6, 3.5.1.12, 3.5.1.19, 3.5.1.20, 3.5.1.29, 3.5.1.30, 3.5.1.35, 3.5.1.38, 3.5.1.42, 3.5.1.43, 3.5.1.44), no gene assigned.
- NH3 + Amide → H2O + H+ + Amidines in the cytosol. rxn07059 (EC 3.5.3.5, 3.5.3.6, 3.5.3.9, 3.5.3.12, 3.5.3.13), no gene assigned.
- NADH + H+ + Chinone → NAD + Quinol in the cytosol. NADH:quinone oxidoreductase (EC 1.6.5.2), no gene assigned.
- NADPH + H+ + 3-oxo-cis-dodec-5-enoyl-[acyl-carrier protein] → NADP + (R)-3-hydroxy-cis-dodec-5-enoyl-[acyl-carrier protein] in the cytosol. 3-oxoacyl-[acyl-carrier-protein] reductase (n-C12:1) (EC 1.1.1.100), no gene assigned.
- NADPH + H+ + 3-oxo-cis-myristol-7-eoyl-[acyl-carrier protein] → NADP + (R)-3-hydroxy-cis-myristol-7-eoyl-[acyl-carrier protein] in the cytosol. 3-oxoacyl-[acyl-carrier-protein] reductase (n-C14:1) (EC 1.1.1.100), no gene assigned.
- NADPH + H+ + 3-oxo-cis-palm-9-eoyl-[acyl-carrier protein] → NADP + (R)-3-hydroxy-cis-palm-9-eoyl-[acyl-carrier protein] in the cytosol. 3-oxoacyl-[acyl-carrier-protein] reductase (n-C16:1) (EC 1.1.1.100), no gene assigned.
- NADPH + H+ + 3-Oxooctadecanoyl-[acyl-carrier protein] → NADP + R-3-Hydroxyoctadecanoyl-acyl-carrierprotein- in the cytosol. 3-oxoacyl-[acyl-carrier-protein] reductase (n-C18:0) (EC 1.1.1.100), no gene assigned.
- NADPH + H+ + 3-oxo-cis-vacc-11-enoyl-[acyl-carrier protein] → NADP + (R)-3-hydroxy-cis-vacc-11-enoyl-[acyl-carrier protein] in the cytosol. 3-oxoacyl-[acyl-carrier-protein] reductase (n-C18:1) (EC 1.1.1.100), no gene assigned.
- NADPH + H+ + Acetoacetyl-ACP → NADP + (R)-3-Hydroxyacyl-[acyl-carrier protein] in the cytosol. 3-oxoacyl-[acyl-carrier-protein] reductase (n-C4:0) (EC 1.1.1.100), no gene assigned.
- ATP + CoA + H+ + Decanoate → PPi + AMP + Decanoyl-CoA in the cytosol. fatty-acid-CoA ligase (decanoate transport via vectoral Co-A coupling) (EC 6.2.1.3), no gene assigned.
- ATP + CoA + H+ + ddca → PPi + AMP + Lauroyl-CoA in the cytosol. fatty-acid-CoA ligase (dodecanoate transport via vectoral Co-A coupling) (EC 6.2.1.3), no gene assigned.
- ATP + CoA + H+ + tetradecenoate → PPi + AMP + Tetradecenoyl-CoA in the cytosol. fatty-acid-CoA ligase (tetradecenoate transport via vectoral Co-A coupling) (EC 6.2.1.3), no gene assigned.
- ATP + CoA + H+ + hexadecenoate → PPi + AMP + Hexadecenoyl-CoA in the cytosol. fatty-acid-CoA ligase (hexadecenoate transport via vectoral Co-A coupling) (EC 6.2.1.3), no gene assigned.
- ATP + CoA + H+ + ocdca → PPi + AMP + strcoa in the cytosol. fatty-acid-CoA ligase (octadecanoate transport via vectoral Co-A coupling) (EC 6.2.1.3), no gene assigned.
- ATP + CoA + H+ + octadecenoate → PPi + AMP + Octadecenoyl-CoA in the cytosol. fatty-acid-CoA ligase (octadecenoate transport via vectoral Co-A coupling) (EC 6.2.1.3), no gene assigned.
- ATP + CoA + H+ + Hexanoate → PPi + AMP + Hexanoyl-CoA in the cytosol. fatty-acid-CoA ligase (hexanoate transport via vectoral Co-A coupling) (EC 6.2.1.3), no gene assigned.
- ATP + CoA + H+ + octanoate → PPi + AMP + Octanoyl-CoA in the cytosol. fatty-acid-CoA ligase (octanoate transport via vectoral Co-A coupling) (EC 6.2.1.3), no gene assigned.
- Glycerol-3-phosphate + Dodecanoyl-ACP → ACP + 1-dodecanoyl-sn-glycerol 3-phosphate in the cytosol. glycerol-3-phosphate acyltransferase (C12:0) (EC 2.3.1.15), no gene assigned.
- Glycerol-3-phosphate + Tetradecenoyl-ACP ⇌ ACP + 1-tetradec-7-enoyl-sn-glycerol 3-phosphate in the cytosol. glycerol-3-phosphate acyltransferase (C14:1) (EC 2.3.1.15), no gene assigned.
- Glycerol-3-phosphate + Octadecenoyl-ACP ⇌ ACP + 1-octadec-11-enoyl-sn-glycerol 3-phosphate in the cytosol. glycerol-3-phosphate acyltransferase (C18:1) (EC 2.3.1.15), no gene assigned.
- Glycerol-3-phosphate + Myristoyl-ACP → ACP + 1-tetradecanoyl-sn-glycerol 3-phosphate in the cytosol. glycerol-3-phosphate acyltransferase (C14:0) (EC 2.3.1.15), no gene assigned.
- Glycerol-3-phosphate + Palmitoyl-ACP → ACP + 1-hexadecanoyl-sn-glycerol 3-phosphate in the cytosol. glycerol-3-phosphate acyltransferase (C16:0) (EC 2.3.1.15), no gene assigned.
- Glycerol-3-phosphate + Hexadecenoyl-ACP → ACP + 1-hexadec-9-enoyl-sn-glycerol 3-phosphate in the cytosol. glycerol-3-phosphate acyltransferase (C16:1) (EC 2.3.1.15), no gene assigned.
- Glycerol-3-phosphate + Octadecanoyl-ACP → ACP + 1-octadecanoyl-sn-glycerol 3-phosphate in the cytosol. glycerol-3-phosphate acyltransferase (C18:0) (EC 2.3.1.15), no gene assigned.
- CoA + 3-Oxostearoyl-CoA → Acetyl-CoA + Palmitoyl-CoA in the cytosol. 3-ketoacyl-CoA thiolase (EC 2.3.1.16), no gene assigned.
- Glycerol-3-phosphate + Palmitoyl-CoA → CoA + 1-hexadecanoyl-sn-glycerol 3-phosphate in the cytosol. palmitoyl-glycerol-3-phosphate O-acyltransferase (EC 2.3.1.15), no gene assigned.
- ATP + L-Lysine + H+ + tRNA(Lys) → PPi + AMP + L-Lysine-tRNA (Lys) in the cytosol. Lysyl-tRNA synthetase (EC 6.1.1.6), no gene assigned.
- H2O + two disacharide linked murein units, pentapeptide crosslinked tetrapeptide (A2pm->D-ala) (middle of chain) ⇌ Ala-Ala + two disacharide linked murein units, tripeptide crosslinked tetrapeptide (A2pm->D-ala) (middle of chain) in the cytosol. murein L,D-carboxypeptidase (murein5px4p) (periplasm) (EC 3.4.17.13), no gene assigned.
- H2O + two linked disacharide pentapeptide murein units (uncrosslinked, middle of chain) ⇌ Ala-Ala + two linked disacharide pentapeptide and tripeptide murein units (uncrosslinked, middle of chain) in the cytosol. murein L,D-carboxypeptidase (murein5p5p) (periplasm) (EC 3.4.17.13), no gene assigned.
- H2O + dIMP → Phosphate + H+ + Deoxyinosine in the cytosol. 5'-nucleotidase (dIMP) (EC 3.1.3.5), no gene assigned.
- H2O + GTP → H+ + Guanosine + Triphosphate in the cytosol. Nucleoside triphosphate tripolyhydrolase (EC 3.1.5.1), no gene assigned.
- ATP + Phosphate + H+ ⇌ ADP + PPi in the cytosol. polyphosphate kinase (EC 2.7.4.1), no gene assigned.
- NADH + H+ + L-Sorbose → NAD + D-Gulitol in the cytosol. L-sorbitol dehydrogenase (L-sorbose-producing) (EC 1.1.1.14), no gene assigned.
- Amylose ⇌ Glycogen in the cytosol. 1,4-alpha-glucan branching enzyme (EC 2.4.1.18), no gene assigned.
- Phosphate + H+ + Glycogen ⇌ Glucose-1-phosphate + glycogen(n-1) in the cytosol. cpd00155 phosphorylase (EC 2.4.1.1), no gene assigned.
- Phosphate + H+ + branching glycogen ⇌ Glucose-1-phosphate + glycogen(n-1)branch in the cytosol. glycogen phosphorylase (EC 2.4.1.1), no gene assigned.
- ADPglucose + glycogen(n-1) ⇌ ADP + Glycogen in the cytosol. glycogen synthase (ADPGlc) (EC 2.4.1.21), no gene assigned.
- Glycogen ⇌ branching glycogen in the cytosol. 1,4-alpha-glucan branching enzyme (glycogen -> bglycogen) (EC 2.4.1.18), no gene assigned.
- 2-Methylcitrate → Pyruvate + Succinate in the cytosol. methyisocitrate lyase, mitochondrial (EC 4.1.3.30), no gene assigned.
- ATP + CoA + H+ + hexacosanoate → PPi + AMP + Hexacosanoyl-CoA in the cytosol. fatty-acid--CoA ligase (n-C26:0), peroxisomal (EC 6.2.1.3), no gene assigned.
- ATP + CoA + H+ + tetracosanoate → PPi + AMP + Lignoceroyl-CoA in the cytosol. fatty-acid--CoA ligase (n-C24:0), peroxisomal (EC 6.2.1.3), no gene assigned.
- ATP + CoA + H+ + octadecynoate → PPi + AMP + Octadecynoyl-CoA in the cytosol. fatty-acid--CoA ligase (octadecynoate) (EC 6.2.1.3), no gene assigned.
- CoA + 3-Oxohexacosyl-CoA → Acetyl-CoA + Lignoceroyl-CoA in the cytosol. acetyl-CoA acyltransferase (tetracosanoyl-CoA), peroxisomal (EC 2.3.1.16), no gene assigned.
- NADH + H+ + Ubiquinone-6 → NAD + Ubiquinol-6 in the cytosol. NADH dehydrogenase, mitochondrial (EC 1.6.99.3), no gene assigned.
- AIR → Phosphate + Glycolaldehyde + Toxopyrimidine in the cytosol. 4-amino-5-hydroxymethyl-2-methylpyrimidine synthetase, no gene assigned.
- Starch ⇌ Dextrin in the cytosol. alpha-amylase (EC 3.2.1.1), no gene assigned.
- ATP + CoA + Fatty acid (Iso-C16:1) → PPi + AMP + Iso-C16:1 CoA in the cytosol. fatty-acid--CoA ligase (Iso-C16:1) (EC 6.2.1.3), no gene assigned.
- ATP + CoA + Fatty acid (Anteiso-C17:1) → PPi + AMP + Anteiso-C17:1 CoA in the cytosol. fatty-acid--CoA ligase (anteiso-C17:1) (EC 6.2.1.3), no gene assigned.
- ATP + CoA + Fatty acid (Iso-C17:1) → PPi + AMP + Iso-C17:1 CoA in the cytosol. fatty-acid--CoA ligase (Iso-C17:1) (EC 6.2.1.3), no gene assigned.
- NAD + TTP → NADP + dTDP in the cytosol. NAD kinase (dTTP) (EC 2.7.1.23), no gene assigned.
- Glycerol-3-phosphate + Myristoyl-CoA → CoA + 1-tetradecanoyl-sn-glycerol 3-phosphate in the cytosol. myristoyl-glycerol-3-phosphate O-acyltransferase (EC 2.3.1.15), no gene assigned.
- ATP + CoA + H+ + fa1 → PPi + AMP + Iso-C14:0 CoA in the cytosol. fatty-acid--CoA ligase (Iso-C14:0) (EC 6.2.1.3), no gene assigned.
- ATP + CoA + H+ + fa4 → PPi + AMP + Anteiso-C15:0 CoA in the cytosol. fatty-acid--CoA ligase (anteiso-C15:0) (EC 6.2.1.3), no gene assigned.
- ATP + CoA + H+ + fa3 → PPi + AMP + Iso-C15:0 CoA in the cytosol. fatty-acid--CoA ligase (Iso-C15:0) (EC 6.2.1.3), no gene assigned.
- ATP + CoA + H+ + fa6 → PPi + AMP + Iso-C16:0 CoA in the cytosol. fatty-acid--CoA ligase (Iso-C16:0) (EC 6.2.1.3), no gene assigned.
- ATP + CoA + H+ + fa12 → PPi + AMP + Anteiso-C17:0 CoA in the cytosol. fatty-acid--CoA ligase (anteiso-C17:0) (EC 6.2.1.3), no gene assigned.
- ATP + CoA + H+ + fa11 → PPi + AMP + Iso-C17:0 CoA in the cytosol. fatty-acid--CoA ligase (Iso-C17:0) (EC 6.2.1.3), no gene assigned.
- Fe2+ + Protoporphyrin ⇌ Heme + 2 H+ in the cytosol. ferrochelatase, no gene assigned.
- PPi + AICAR ⇌ PRPP + C04051 in the cytosol. adenine phosphoribosyltransferase (EC 2.4.2.7), no gene assigned.
- H2O + Crotonyl-CoA ⇌ 3-Hydroxybutyryl-CoA in the cytosol. 3-Hydroxybutyryl-CoA-hydratase, no gene assigned.
- NAD + 3-Hydroxybutyryl-CoA ⇌ NADH + H+ + Acetoacetyl-CoA in the cytosol. 3-Hydroxybutyryl-CoA-reductase, no gene assigned.
- NADP + H+ + ferrodoxin (reduced form 4:2) ⇌ NADPH + ferrodoxin (oxidized form 4:2) in the cytosol. ferredoxin-NADP reductase (EC 1.18.1.2), no gene assigned.
- NADH + H+ + methylmenaquinone 7 → NAD + methymenaquinol 7 in the cytosol. NADH dehydrogenase (methylmenaquinone7 & no proton) (EC 1.6.99.3), no gene assigned.
- 4-Aminobutanal + 1,3-Propanediamine + FADH2 → H2O + FAD + Spermidine in the cytosol. Spermidine dehydrogenase, no gene assigned.
- 2 Undecaprenyl-diphospho-N-acetylmuramoyl--N-acetylglucosamine-L-ala-D-glu-meso-2-6-diaminopimeloyl-D-ala-D-ala → 2 H+ + 2 Bactoprenyl diphosphate + two linked disacharide pentapeptide murein units (uncrosslinked, middle of chain) in the cytosol. Peptidoglycan subunit synthesis, no gene assigned.
- 2 RSH + ROOH ⇌ H2O + ROH + R-S-S-R in the cytosol. thiol-containing-reductant:hydroperoxide oxidoreductase (EC 1.11.1.15), no gene assigned.
- H2O + Alcohol + R-S-S-R → 2 RSH + ROOH in the cytosol. thiol-containing-reductant:hydroperoxide oxidoreductase (EC 1.11.1.15), no gene assigned.